3-deoxy-D-manno-octulosonate biosynthesis in Campylobacter mucosalis CCUG 21559

Class: Carbohydrate biosynthesis. Proteins placed by automatic annotation (unreviewed entries).

Sub-pathway: 3-deoxy-D-manno-octulosonate from D-ribulose 5-phosphate
Step 2 of 3: 3-deoxy-8-phosphooctulonate synthase (EC 2.5.1.55). Genes: kdsA (CMUC_1799, A0A6G5QJ85)
  D-arabinose 5-phosphate + phosphoenolpyruvate + H2O = 3-deoxy-alpha-D-manno-2-octulosonate-8-phosphate + phosphate [RHEA:14053]
